Amino Acid Metabolism in Psychrobacter phenylpyruvicus DSM 7000 NBRC 102152
Subsystem of EMBL GEMs Psychrobacter phenylpyruvicus DSM 7000 NBRC 102152, a genome-scale metabolic model of Psychrobacter phenylpyruvicus DSM 7000 NBRC 102152. It holds 3 reactions and 3 genes.
The model file names no subsystems; reactions are grouped by the subsystem or pathway that their identifiers have in BiGG, VMH, KEGG or MetaCyc, so a group may be only a fragment of its pathway.

reaction | equation | compartment | EC | gene rule | PMID
Carboxyspermidine dehydrogenase | L-Aspartate 4-semialdehyde + H+ + NADPH + Putrescine => H2O + NADP+ + Carboxyspermidine | cytosol | 1.5.1.43 | WP_028859298.1 | -
Carboxynorspermidine decarboxylase | H+ + Carboxyspermidine => CO2 + Spermidine | cytosol | 4.1.1.96 | WP_028859299.1 | -
Ornithine transacetylase | N2-Acetyl-L-ornithine + L-Glutamate <=> N-Acetyl-L-glutamate + Ornithine | cytosol | 2.3.1.35 | WP_028858916.1 | -